One subsystem of Corynebacterium-Pseudopelargi (paromita98/RECONSTRUCTION-OF-GENOME-SCALE-METABOLIC-MODEL), a genome-scale metabolic model of Corynebacterium pseudopelargi: 10 reactions and 2 genes.

1. 2-phospho-D-glycerate hydro-lyase (phosphoenolpyruvate-forming), EC 4.2.1.11
   2-Phospho-D-glycerate ⇌ H2O + Phosphoenolpyruvate  (cytosol)
   Genes: NZ_CP033898_1_1588086_1586815
   KEGG R00658; MetaNetX MNXR97932

2. ATP:pyruvate 2-O-phosphotransferase, EC 2.7.1.40
   H+ + ADP + Phosphoenolpyruvate → Pyruvate + ATP  (cytosol)
   Genes: NZ_CP033898_1_867571_868974
   KEGG R00200; MetaNetX MNXR103371

3. GTP:pyruvate 2-O-phosphotransferase, EC 2.7.1.40
   H+ + Phosphoenolpyruvate + GDP → Pyruvate + GTP  (cytosol)
   Genes: NZ_CP033898_1_867571_868974
   KEGG R00430; MetaNetX MNXR100460

4. CTP:pyruvate 2-O-phosphotransferase, EC 2.7.1.40
   H+ + Phosphoenolpyruvate + CDP → Pyruvate + CTP  (cytosol)
   Genes: NZ_CP033898_1_867571_868974
   KEGG R00572; MetaNetX MNXR103373

5. UTP:pyruvate 2-O-phosphotransferase, EC 2.7.1.40
   H+ + UDP + Phosphoenolpyruvate → Pyruvate + UTP  (cytosol)
   Genes: NZ_CP033898_1_867571_868974
   KEGG R00659; MetaNetX MNXR103372

6. ITP:pyruvate 2-O-phosphotransferase, EC 2.7.1.40
   H+ + Phosphoenolpyruvate + IDP → Pyruvate + ITP  (cytosol)
   Genes: NZ_CP033898_1_867571_868974
   KEGG R00724; MetaNetX MNXR103374

7. dATP:pyruvate 2-O-phosphotransferase, EC 2.7.1.40
   H+ + Phosphoenolpyruvate + dADP → Pyruvate + dATP  (cytosol)
   Genes: NZ_CP033898_1_867571_868974
   KEGG R01138; MetaNetX MNXR97145

8. dGTP:pyruvate 2-O-phosphotransferase, EC 2.7.1.40
   H+ + Phosphoenolpyruvate + dGDP → Pyruvate + dGTP  (cytosol)
   Genes: NZ_CP033898_1_867571_868974
   KEGG R01858; MetaNetX MNXR95613

9. NTP:pyruvate O2-phosphotransferase, EC 2.7.1.40
   H+ + Phosphoenolpyruvate + NDP → Pyruvate + NTP  (cytosol)
   Genes: NZ_CP033898_1_867571_868974
   KEGG R02320; MetaNetX MNXR107441

10. 3-Phospho-D-erythronate hydro-lyase, EC 4.2.1.11
   3-Phospho-D-erythronate ⇌ H2O + Phosphoenol-4-deoxy-3-tetrulosonate  (cytosol)
   Genes: NZ_CP033898_1_1588086_1586815
   KEGG R04206; MetaNetX MNXR108733

Genes: NZ_CP033898_1_867571_868974, NZ_CP033898_1_1588086_1586815

Subsystem: Entner-Doudoroff pathway II (non-phosphorylative)